Chorismate biosynthesis in Streptomyces bingchenggensis BCW-1

Class: Metabolic intermediate biosynthesis. Proteins placed by automatic annotation (unreviewed entries).

Sub-pathway: chorismate from D-erythrose 4-phosphate and phosphoenolpyruvate
Step 1 of 7: 3-deoxy-7-phosphoheptulonate synthase (EC 2.5.1.54). Genes: aroG (SBI_07845, D7CEU3)
  D-erythrose 4-phosphate + phosphoenolpyruvate + H2O = 7-phospho-2-dehydro-3-deoxy-D-arabino-heptonate + phosphate [RHEA:14717]
Step 2 of 7: 3-dehydroquinate synthase (EC 4.2.3.4). Genes: aroB (SBI_02372, D7BWU8)
  7-phospho-2-dehydro-3-deoxy-D-arabino-heptonate = 3-dehydroquinate + phosphate [RHEA:21968]
Step 3 of 7: 3-dehydroquinate dehydratase (EC 4.2.1.10). Genes: aroQ (SBI_02371, D7BWU7), aroQ (SBI_07279, D7C5L1)
  3-dehydroquinate = 3-dehydroshikimate + H2O [RHEA:21096]
Step 5 of 7: shikimate kinase (EC 2.7.1.71). Genes: aroK (SBI_02373, D7BWU9)
  shikimate + ATP = 3-phosphoshikimate + ADP + H(+) [RHEA:13121]
Step 6 of 7: 3-phosphoshikimate 1-carboxyvinyltransferase (EC 2.5.1.19). Genes: aroA (SBI_04014, D7BQA6)
  3-phosphoshikimate + phosphoenolpyruvate = 5-O-(1-carboxyvinyl)-3-phosphoshikimate + phosphate [RHEA:21256]
Step 7 of 7: chorismate synthase (EC 4.2.3.5). Genes: aroC (SBI_02374, D7BWV0)
  5-O-(1-carboxyvinyl)-3-phosphoshikimate = chorismate + phosphate [RHEA:21020]
